Lipopolysaccharide biosynthesis - Sphaerobacter thermophilus
KEGG pathway sti00540
Organism: Sphaerobacter thermophilus (Prokaryotes > Bacteria > Thermomicrobiota > Sphaerobacter)
Projected from a reference pathway through KEGG orthologs, so not all of it need apply to this organism.
Class: Metabolism > Glycan biosynthesis and metabolism

Lipopolysaccharide (LPS) is the major component of the outer membrane of Gram-negative bacteria consisting of three domains: a hydrophobic anchor called lipid A, a non-repeating core oligosaccharide (OS) and a repetitive glycan polymer called O-antigen or O-polysaccharide (O-PS). The enzymes for the biosynthesis of lipid A are well conserved among Gram-negative bacterial species. The core OS connecting lipid A with O-antigen is divided into inner and outer parts. Five core types, K-12 and R1-R4, are identified in Escherichia coli, with the common inner part composed of Kdo (ketodeoxyoctulosonic acid) and Hep (heptose) residues and the outer part made of various sugar residues. O-antigen is the most variable part used for serotyping of pathogenic Escherichia coli, where about 170 types are known. All three domains are involved in toxicity, pathogenicity, antimicrobial resistance and other activities.

Genes:
Sthe_1712: lipopolysaccharide heptosyltransferase II [K02843; EC 2.4.99.24]
Sthe_1713: glycosyl transferase family 9
Sthe_1715: glycosyl transferase family 9
Sthe_3288: glycosyl transferase family 9
